One subsystem of EMBL GEMs Moraxella lincolnii CCUG 9405, a genome-scale metabolic model of Moraxella lincolnii CCUG 9405: 26 reactions and 8 genes.
The model file names no subsystems; reactions are grouped by the subsystem or pathway that their identifiers have in BiGG, VMH, KEGG or MetaCyc, so a group may be only a fragment of its pathway.

reaction | equation | compartment | EC | gene rule | PMID
Acetoacetate transport via proton symport | Acetoacetate [extracellular space] + H+ [extracellular space] <-> Acetoacetate [cytosol] + H+ [cytosol] | several | - | WP_078306999.1 | -
Acetaldehyde reversible transport | Acetaldehyde [extracellular space] <-> Acetaldehyde [cytosol] | several | - | none (spontaneous) | -
L alanine reversible transport via proton symport | L-Alanine [extracellular space] + H+ [extracellular space] <-> L-Alanine [cytosol] + H+ [cytosol] | several | - | WP_078307412.1 or WP_078307879.1 | -
Butyrate transport via proton symport, reversible | Butyrate (n-C4:0) [extracellular space] + H+ [extracellular space] <-> Butyrate (n-C4:0) [cytosol] + H+ [cytosol] | several | - | WP_078306999.1 | -
Benzoate transport (diffusion) | Benzoate [extracellular space] <-> Benzoate [cytosol] | several | - | none (spontaneous) | -
CO2 transporter via diffusion | CO2 [extracellular space] <-> CO2 [cytosol] | several | - | none (spontaneous) | -
D lactate transport via proton symport | H+ [extracellular space] + D-Lactate [extracellular space] <-> H+ [cytosol] + D-Lactate [cytosol] | several | - | WP_078306628.1 | -
Ethanol reversible transport | Ethanol [extracellular space] <-> Ethanol [cytosol] | several | - | - | -
Glycolate transport via proton symport, reversible | Glycolate [extracellular space] + H+ [extracellular space] <-> Glycolate [cytosol] + H+ [cytosol] | several | - | WP_078306628.1 | -
Glycine reversible transport via proton symport | Glycine [extracellular space] + H+ [extracellular space] <-> Glycine [cytosol] + H+ [cytosol] | several | - | WP_078307412.1 | -
H2O transport via diffusion | H2O [extracellular space] <-> H2O [cytosol] | several | - | none (spontaneous) | -
H2St | Hydrogen sulfide [extracellular space] <-> Hydrogen sulfide [cytosol] | several | - | none (spontaneous) | -
L lactate reversible transport via proton symport | H+ [extracellular space] + L-Lactate [extracellular space] <-> H+ [cytosol] + L-Lactate [cytosol] | several | - | WP_078306628.1 | -
Nicotinic acid transport | Nicotinate [extracellular space] -> Nicotinate [cytosol] | several | - | - | -
Sodium proton antiporter  HNA is 11 | Sodium [cytosol] + H+ [extracellular space] -> H+ [cytosol] + Sodium [extracellular space] | several | - | WP_078307811.1 | -
Nicotinamide acid uptake | Nicotinamide [extracellular space] -> Nicotinamide [cytosol] | several | - | - | -
Ammonia reversible transport | Ammonium [extracellular space] <-> Ammonium [cytosol] | several | - | none (spontaneous) | -
O2 transport  diffusion | O2 [extracellular space] <-> O2 [cytosol] | several | - | none (spontaneous) | -
L proline reversible transport via proton symport | H+ [extracellular space] + L-Proline [extracellular space] <-> H+ [cytosol] + L-Proline [cytosol] | several | - | WP_078306824.1 | -
Na+/Proline-L symporter | Sodium [extracellular space] + L-Proline [extracellular space] -> Sodium [cytosol] + L-Proline [cytosol] | several | - | WP_078306824.1 | -
Putrescine/ornithine antiporter | Ornithine [cytosol] + Putrescine [extracellular space] <-> Putrescine [cytosol] + Ornithine [extracellular space] | several | - | WP_078306712.1 | -
Pyridoxine transport via diffusion | Pyridoxine [extracellular space] <-> Pyridoxine [cytosol] | several | - | - | -
L-serine via sodium symport | Sodium [extracellular space] + L-Serine [extracellular space] -> Sodium [cytosol] + L-Serine [cytosol] | several | - | WP_078306336.1 | -
Spermidine transport out via proton antiport | Spermidine [cytosol] + H+ [extracellular space] -> H+ [cytosol] + Spermidine [extracellular space] | several | - | - | -
L-threonine  via sodium symport | Sodium [extracellular space] + L-Threonine [extracellular space] -> Sodium [cytosol] + L-Threonine [cytosol] | several | - | WP_078306336.1 | -
Urea transport via facilitate diffusion | Urea [extracellular space] <-> Urea [cytosol] | several | - | - | -

Genes: WP_078306999.1, WP_078307412.1, WP_078307879.1, WP_078306628.1, WP_078307811.1, WP_078306824.1, WP_078306712.1, WP_078306336.1

Subsystem: Transport, extracellular